1,4-dihydroxy-2-naphthoate biosynthesis in Mycobacterium paraffinicum

Class: Quinol/quinone metabolism. Proteins placed by automatic annotation (unreviewed entries).

Sub-pathway: 1,4-dihydroxy-2-naphthoate from chorismate
Step 2 of 7: 2-succinyl-5-enolpyruvyl-6-hydroxy-3-cyclohexene-1-carboxylic-acid synthase (EC 2.2.1.9). Genes: menD (BRW65_02210, A0A1Q4I316)
  isochorismate + 2-oxoglutarate + H(+) = 5-enolpyruvoyl-6-hydroxy-2-succinyl-cyclohex-3-ene-1-carboxylate + CO2 [RHEA:25593]
Step 4 of 7: o-succinylbenzoate synthase (EC 4.2.1.113). Genes: menC (BRW65_02230, A0A1Q4I349)
  (1R,6R)-6-hydroxy-2-succinyl-cyclohexa-2,4-diene-1-carboxylate = 2-succinylbenzoate + H2O [RHEA:10196]
Step 6 of 7: 1,4-dihydroxy-2-naphthoyl-CoA synthase (EC 4.1.3.36). Genes: menB (BRW65_02260, A0A1Q4I2X3)
  2-succinylbenzoyl-CoA + H(+) = 1,4-dihydroxy-2-naphthoyl-CoA + H2O [RHEA:26562]
